UMP biosynthesis via salvage pathway in Sphaerisporangium krabiense

Class: Pyrimidine metabolism. Proteins placed by automatic annotation (unreviewed entries).

Sub-pathway: UMP from uracil
Step 1 of 1: uracil phosphoribosyltransferase (EC 2.4.2.9). Genes: upp (BJ981_002078, A0A7W9DPW1)
  UMP + diphosphate = 5-phospho-alpha-D-ribose 1-diphosphate + uracil [RHEA:13017]
